Bacteriochlorophyll biosynthesis in Neoroseomonas marina

Class: Porphyrin-containing compound metabolism. Proteins placed by automatic annotation (unreviewed entries).

Member: magnesium chelatase (EC 6.6.1.1). Genes: bchI (GWK16_19290, A0A848EHC3)
  protoporphyrin IX + Mg(2+) + ATP + H2O = Mg-protoporphyrin IX + ADP + phosphate + 3 H(+) [RHEA:13961]
Other members. Genes: bchZ (GWK16_19225, A0A848EIB2), bchY (GWK16_19230, A0A848EJ12)
